XMP biosynthesis via de novo pathway in Nitratireductor aquibiodomus

Class: Purine metabolism. Proteins placed by automatic annotation (unreviewed entries).

Sub-pathway: XMP from IMP
Step 1 of 1: IMP dehydrogenase (EC 1.1.1.205). Genes: guaB (SAMN05216452_3385, A0A1H4MN08)
  IMP + NAD(+) + H2O = XMP + NADH + H(+) [RHEA:11708]
